Pathway: Fructose and mannose metabolism - Pseudomonas sessilinigenes
KEGG pathway psep00051
Organism: Pseudomonas sessilinigenes (Prokaryotes > Bacteria > other Gammaproteobacteria > Pseudomonas)
Projected from a reference pathway through KEGG orthologs, so not all of it need apply to this organism.
Class: Metabolism > Carbohydrate metabolism

GDP-Man biosynthesis, Fru-6P => GDP-Man (module M01000, complete in this genome)
1) D-Fructose 6-phosphate <=> D-Mannose 6-phosphate. D-Mannose 6-phosphate <=> D-Fructose 6-phosphate (R00772, EC 5.3.1.8). Catalysed by mannose-1-phosphate guanylyltransferase / mannose-6-phosphate isomerase: C4K39_1030, C4K39_6127.
2) D-Mannose 6-phosphate <=> D-Mannose 1-phosphate (R01818, EC 5.4.2.8). Catalysed by phosphomannomutase / phosphoglucomutase: C4K39_3608.
3) D-Mannose 1-phosphate => GDP-mannose. GTP + D-Mannose 1-phosphate <=> Diphosphate + GDP-mannose (R00885, EC 2.7.7.13). Catalysed by mannose-1-phosphate guanylyltransferase / mannose-6-phosphate isomerase: C4K39_1030, C4K39_6127.

Further reactions
D-Fructose => D-Fructose 6-phosphate. ATP + D-Fructose <=> ADP + D-Fructose 6-phosphate (R00760, EC 2.7.1.4). Catalysed by fructokinase: C4K39_5080.
D-Fructose 1,6-bisphosphate => D-Fructose 6-phosphate. D-Fructose 1,6-bisphosphate + H2O <=> D-Fructose 6-phosphate + Orthophosphate (R00762, EC 3.1.3.11). Catalysed by fructose-1,6-bisphosphatase I: C4K39_0399.
D-Fructose 1,6-bisphosphate <=> D-Glyceraldehyde 3-phosphate. D-Fructose 1,6-bisphosphate <=> Glycerone phosphate + D-Glyceraldehyde 3-phosphate (R01068, EC 4.1.2.13). Catalysed by fructose-bisphosphate aldolase, class II: C4K39_3884.
D-Glyceraldehyde 3-phosphate <=> Glycerone phosphate (R01015, EC 5.3.1.1). Catalysed by triosephosphate isomerase (TIM): C4K39_0832.
D-Fructose 1-phosphate <=> Glycerone phosphate + D-Glyceraldehyde (R02568, EC 4.1.2.13). Catalysed by fructose-bisphosphate aldolase, class II: C4K39_3884.
D-Fructose 1-phosphate => D-Fructose 1,6-bisphosphate. ATP + D-Fructose 1-phosphate <=> ADP + D-Fructose 1,6-bisphosphate (R13203, EC 2.7.1.56). Catalysed by 1-phosphofructokinase: C4K39_0857.
D-Fructose => D-Fructose 1-phosphate. Protein N(pi)-phospho-L-histidine + D-Fructose <=> Protein histidine + D-Fructose 1-phosphate (R03232, EC 2.7.1.202). Catalysed by fructose PTS system EIIBC or EIIC component: C4K39_0858.
GDP-mannose => GDP-D-mannuronate. GDP-mannose + H2O + 2 NAD+ <=> GDP-D-mannuronate + 2 NADH + 2 H+ (R00880, EC 1.1.1.132). Catalysed by GDP-mannose 6-dehydrogenase: C4K39_1041.
GDP-D-mannuronate => (beta-D-Mannuronate)n. GDP-D-mannuronate + (beta-D-Mannuronate)n <=> (beta-D-Mannuronate)n + GDP (R08692, EC 2.4.1.33). Catalysed by mannuronan synthase: C4K39_1040; mannuronan synthase: C4K39_1039.
(beta-D-Mannuronate)n <=> (Alginate)n (R08693, EC 5.1.3.37). Catalysed by mannuronan 5-epimerase: C4K39_1036.
(Alginate)n <=> Oligouronide with 4-deoxy-alpha-L-erythro-hex-4-enopyranuronosyl group (R03706, EC 4.2.2.3). Catalysed by poly(beta-D-mannuronate) lyase: C4K39_1034.
L-Fuculose 1-phosphate => (S)-Lactaldehyde + Glycerone phosphate. L-Fuculose 1-phosphate <=> Glycerone phosphate + (S)-Lactaldehyde (R02262, EC 4.1.2.17). Catalysed by L-fuculose-phosphate aldolase: C4K39_1439.
L-Fucose => L-Fucono-1,5-lactone. L-Fucose + NAD+ <=> L-Fucono-1,5-lactone + NADH + H+ (R08926, EC 1.1.1.122). Catalysed by D-threo-aldose 1-dehydrogenase: C4K39_0330.

Modules complete in this genome
GDP-Man biosynthesis, Fru-6P => GDP-Man (M01000)
